# Enzyme classification > EC_6 ligases

Organism: Tripterygium wilfordii
Source: MapMan bin assignment (PLAZA 5.0)

Enzyme classification > EC_6 ligases > EC_6.1 ligase forming carbon-oxygen bond (1):
TWI56G0090

Enzyme classification > EC_6 ligases > EC_6.2 ligase forming carbon-sulfur bond (4):
TWI15G0387 TWI31G0169 TWI59G0796 TWI81G0354

Identifier: 50.6
Parent bin: Enzyme classification
Child terms with annotated genes: Enzyme classification > EC_6 ligases > EC_6.1 ligase forming carbon-oxygen bond (1); Enzyme classification > EC_6 ligases > EC_6.2 ligase forming carbon-sulfur bond (4)
